# Cytoskeleton organisation > actin and tubulin folding > CCT chaperonin folding complex > subunit epsilon (CCT5)

Organism: Helianthus annuus
Source: MapMan bin assignment (PLAZA 5.0)

Genes assigned to this bin (1):
- HanXRQChr17g0569181

Identifier: 20.3.1.5
Parent bin: Cytoskeleton organisation > actin and tubulin folding > CCT chaperonin folding complex
